Gut microbiome atlas model msp_1482: Drug metabolism - other enzymes
Organism: unclassified Bacteroides (metagenomic species pangenome msp_1482)
8 reactions.
The model file names no subsystems; reactions are grouped by the subsystem or pathway that their identifiers have in BiGG, VMH, KEGG or MetaCyc, so a group may be only a fragment of its pathway.

1. 5-fluorouridine monophosphate:diphosphate, EC 2.4.2.10
   PRPP + 5-FU => PPi + 5-Fluorouridine monophosphate  (cytosol)

2. ATP:5-fluorouridine 5'-phosphotransferase, EC 2.7.1.48
   ATP + 5-Fluorouridine <=> ADP + 5-Fluorouridine monophosphate  (cytosol)

3. ATP:5-fluorodeoxyuridine 5'-phosphotransferase, EC 2.7.1.21
   ATP + Floxuridine => ADP + 5-Fluorodeoxyuridine monophosphate  (cytosol)

4. 6-thioinosine 5'-monophosphate:diphosphate, EC 2.4.2.8
   PRPP + Mercaptopurine <=> PPi + 6-Thioinosine 5'-monophosphate  (cytosol)

5. 6-methylthiopurine 5'-monophosphate ribonucleotide:diphosphate, EC 2.4.2.8
   PRPP + 6-Methylmercaptopurine => PPi + 6-Methylthioinosine-5'-monophosphate  (cytosol)

6. 6-thioguanosine monophosphate:diphosphate, EC 2.4.2.8
   PRPP + Thioguanine <=> PPi + 6-Thioguanosine monophosphate  (cytosol)

7. 6-thioxanthine 5'-monophosphate:L-glutamine amido-ligase, EC 6.3.5.2
   PPi + AMP + L-Glutamate + H+ + 6-Thioguanosine monophosphate => H2O + ATP + L-Glutamine + 6-Thioxanthine 5'-monophosphate  (cytosol)

8. SN38 glucuronide glucuronosohydrolase, EC 3.2.1.31
   H2O + SN-38G => Glucuronate + SN-38  (cytosol)